MapMan bin: Amino acid metabolism > biosynthesis > aspartate family > aspartate-derived amino acids > isoleucine > acetolactate synthase complex
Species: Pisum sativum
Database: MapMan bin assignment (PLAZA 5.0)
Identifier: 4.1.2.2.8.3
Parent bin: Amino acid metabolism > biosynthesis > aspartate family > aspartate-derived amino acids > isoleucine
Child terms with annotated genes: Amino acid metabolism > biosynthesis > aspartate family > aspartate-derived amino acids > isoleucine > acetolactate synthase complex > catalytic subunit (3); Amino acid metabolism > biosynthesis > aspartate family > aspartate-derived amino acids > isoleucine > acetolactate synthase complex > regulatory subunit (1)

Amino acid metabolism > biosynthesis > aspartate family > aspartate-derived amino acids > isoleucine > acetolactate synthase complex > catalytic subunit (3):
- Psat5g051480
- Psat1g205600
- Psat0s3906g0040

Amino acid metabolism > biosynthesis > aspartate family > aspartate-derived amino acids > isoleucine > acetolactate synthase complex > regulatory subunit (1):
- Psat7g063320
